Serine biosynthesis in Mariniblastus fucicola FC18

Genome GCF_008087665.1 (Planctomycetota); 3 of 4 orthologous groups present.

- SerA, Phosphoglycerate dehydrogenase (COG0111; EC 1.1.1.95): MFFC18_RS03280 (WP_075085231.1, 326 aa), MFFC18_RS14425 (WP_075083280.1, 338 aa), MFFC18_RS17490 (WP_075083112.1, 554 aa)
- SerC, Phosphoserine aminotransferase (COG1932; EC 2.6.1.52): MFFC18_RS17495 (WP_075083111.1, 366 aa)
- GlyA, Glycine/serine hydroxymethyltransferase (COG0112; EC 2.1.2.1): MFFC18_RS00130 (WP_075085892.1, 416 aa)
Not found in this genome: SerB (COG0560)
